Proline biosynthesis in Fervidibacillus albus MEBiC13591

Genome GCF_026547225.1 (Bacilli); 1 of 4 orthologous groups present.

- ProC, Pyrroline-5-carboxylate reductase (COG0345; EC 1.5.1.2): OE104_RS03200 (WP_275418139.1, 276 aa)
  (1) L-proline + NAD(+) = (S)-1-pyrroline-5-carboxylate + NADH + 2 H(+). (2) L-proline + NADP(+) = (S)-1-pyrroline-5-carboxylate + NADPH + 2 H(+)
Not found in this genome: ProB (COG0263), ProA (COG0014), OCDMu (COG2423)
